One subsystem of AGORA2 Peptoniphilus harei ACS 146 V Sch2b, a genome-scale metabolic model of Peptoniphilus harei ACS 146 V Sch2b, version 2.01: 11 reactions and 9 genes.
Reactions are grouped by the subsystem they have in other AGORA2 strains.

reaction | equation | compartment | EC | gene rule | PMID
3,4-Dihydroxy-2-butanone-4-phosphate synthase | D-ribulose 5-phosphate(2-) => 3,4-dihydroxy-2-butanone 4-phosphate + Formate + H+ | cytoplasm | 4.1.99.12 | 908338.3.1635_6.peg | -
riboflavin synthase | 4-(1-D-Ribitylamino)-5-aminouracil + 3,4-dihydroxy-2-butanone 4-phosphate => 6,7-Dimethyl-8-(1-D-ribityl)lumazine + 2 H2O + phosphate | cytoplasm | 2.5.1.9 | 908338.3.1636_8.peg | -
riboflavin synthase | 2 6,7-Dimethyl-8-(1-D-ribityl)lumazine => 4-(1-D-Ribitylamino)-5-aminouracil + Riboflavin | cytoplasm | 2.5.1.9 | 908338.3.1634_10.peg | -
Riboflavin Kinase | ATP + Riboflavin => ADP + FMN + H+ | cytoplasm | 2.7.1.26 | 908338.3.783_17_19.peg | -
FMN Adenylyltransferase | ATP + FMN + H+ => FAD + Diphosphate | cytoplasm | 2.7.7.2 | 908338.3.783_17_19.peg | -
GTP cyclohydrolase II | GTP + 3 H2O => 2,5-Diamino-6-hydroxy-4-(5-phosphoribosylamino)-pyrimidine + Formate + 2 H+ + Diphosphate | cytoplasm | 3.5.4.25 | 908338.3.1635_6.peg | -
diaminohydroxyphosphoribosylaminopyrimidine deaminase | 2,5-Diamino-6-hydroxy-4-(5-phosphoribosylamino)-pyrimidine + H2O + H+ => 5-Amino-6-(5-phosphoribosylamino)uracil + Ammonium | cytoplasm | 3.5.4.26 | g.3675.peg.121 and g.3675.peg.121 | -
5-amino-6-(5-phosphoribosylamino)uracil reductase | 5-Amino-6-(5-phosphoribosylamino)uracil + H+ + NADPH => 5-Amino-6-(5-phosphoribitylamino)uracil + NADP+ | cytoplasm | 1.1.1.193 | 908338.3.1633_2_5.peg | -
GTP cyclohydrolase II (25drapp) | GTP + 3 H2O => 2,5-Diamino-6-(ribosylamino)-4-(3H)-pyrimidinone 5-phosphate + Formate + 2 H+ + Diphosphate | cytoplasm | 3.5.4.25 | 908338.3.peg.1635 | -
diaminohydroxyphosphoribosylaminopryrimidine deaminase (25drapp) | 2,5-Diamino-6-(ribosylamino)-4-(3H)-pyrimidinone 5-phosphate + H2O + H+ => 5-Amino-6-(5-phosphoribosylamino)uracil + Ammonium | cytoplasm | 3.5.4.26 | 908338.3.1633_2_5.peg | -
GTP diphosphokinase | ATP + GTP => AMP + Guanosine 3-diphosphate 5-triphosphate + H+ | cytoplasm | 2.7.6.5 | g.3675.peg.1316 or g.3675.peg.1375 | -

Genes: 908338.3.1633_2_5.peg, 908338.3.1635_6.peg, g.3675.peg.121, 908338.3.783_17_19.peg, 908338.3.peg.1635, g.3675.peg.1316, g.3675.peg.1375, 908338.3.1636_8.peg, 908338.3.1634_10.peg

Subsystem: Vitamin B2 metabolism